Pathway: Pentose and glucuronate interconversions - Chryseobacterium nakagawai
KEGG pathway cnk00040
Organism: Chryseobacterium nakagawai (Prokaryotes > Bacteria > Bacteroidota > Chryseobacterium)
The steps and any description are KEGG's general ones. This genome's genes are matched to them by orthology.
Class: Metabolism > Carbohydrate metabolism

Reactions
  UDP-glucose <=> UDP-glucuronate. UDP-glucose + H2O + 2 NAD+ <=> UDP-glucuronate + 2 NADH + 2 H+ (R00286, EC 1.1.1.22). Catalysed by UDPglucose 6-dehydrogenase: EG343_15950.
  2,5-Dioxopentanoate => 2-Oxoglutarate. 2,5-Dioxopentanoate + NADP+ + H2O <=> 2-Oxoglutarate + NADPH + H+ (R00264, EC 1.2.1.26). Catalysed by 2,5-dioxopentanoate dehydrogenase: EG343_01715.
  D-Ribulose 5-phosphate <=> D-Xylulose 5-phosphate (R01529, EC 5.1.3.1). Catalysed by ribulose-phosphate 3-epimerase: EG343_25340.
